Pathway: Diabetic cardiomyopathy - Hipposideros armiger (great roundleaf bat)
KEGG pathway hai05415
Organism: Hipposideros armiger (great roundleaf bat) (Eukaryotes > Animals > Mammals > Chiroptera)
The steps and any description are KEGG's general ones. This genome's genes are matched to them by orthology.
Class: Human Diseases > Cardiovascular disease

## Interactions and regulation (reference wiring, genes placed by orthology)
UDP-N-acetyl-alpha-D-glucosamine activates CAMK2G group (CAMK2G, CAMK2B, CAMK2A, CAMK2D), TNNI3 and PLN.
UDP-N-acetyl-alpha-D-glucosamine inhibits SP1.
CAMK2G group activates 109373962 [RYR2]/109377479 [RYR2].
SP1 indirectly activates ATP2A1/ATP2A2/ATP2A3.
PRKCB indirectly activates NFKB1/RELA.
NFKB1/RELA induces expression of MMP2/MMP9, COL1A2/COL1A1/COL3A1 and TGFB1/TGFB2/TGFB3.
NFKB1/RELA indirectly activates AGT, REN and 109393626 [CMA1]/109393631 [CMA1].
[Protein]-N(epsilon)-(carboxymethyl)lysine/[Protein]-N(epsilon)-(carboxyethyl)lysine/[Protein]-pyrraline indirectly activates NFKB1/RELA.
[Protein]-N(epsilon)-(carboxymethyl)lysine/[Protein]-N(epsilon)-(carboxyethyl)lysine/[Protein]-pyrraline activates AGER.
AGER indirectly activates MAPK14 group (MAPK14, MAPK13, MAPK12, MAPK11), the complex of CYBB + CYBA + NCF1 + NCF2 + RAC1/RAC2 + NCF4, NFKB1/RELA and MAPK8/MAPK9/109377948 [JNK].
REN activates Angiotensin I.
Hydrogen peroxide/Superoxide indirectly activates NFKB1/RELA.
109393626 [CMA1]/109393631 [CMA1] activates Angiotensin II.
AGTR1 indirectly activates the complex of CYBB + CYBA + NCF1 + NCF2 + RAC1/RAC2 + NCF4.
Fatty acid activates PPARA.
PPARA induces expression of CPT1B, PDK3/PDK2/PDK4 and CD36.
INS activates INSR.
INSR activates IRS1 by phosphorylation.
IRS1 has lost its interaction with PIK3CA group (PIK3CA, PIK3CD, PIK3CB, PIK3R3, PIK3R2, PIK3R1).
PIK3CA group has lost its interaction with Phosphatidylinositol-3,4,5-trisphosphate.
Phosphatidylinositol-3,4,5-trisphosphate activates AKT2 group (AKT2, AKT1, AKT3, 109385878 [AKT]).
AKT2 group indirectly activates MTOR.
AKT2 group activates TBC1D4 by phosphorylation.
AKT2 group has lost its interaction with GSK3B.
GSK3B inhibits GYS2/GYS1 by phosphorylation.
GYS2/GYS1 activates Starch.
PTEN inhibits Phosphatidylinositol-3,4,5-trisphosphate by dephosphorylation.
N-Acylsphingosine activates PRKCA/PRKCD, PTPA, PPP1CA/PPP1CB/PPP1CC, CTSD and PRKCZ.
PRKCA/PRKCD inhibits IRS1 by phosphorylation.
PDK3/PDK2/PDK4 inhibits PDHA2/PDHA1/PDHB.
Hydrogen peroxide activates VDAC1 group (VDAC1, VDAC2, VDAC3, SLC25A5, SLC25A6, SLC25A31, SLC25A4, PPIF, 109392355 [VDAC2], 109390884 [SLC25A4S]).
Hydrogen peroxide/Superoxide indirectly activates PRKCA/PRKCB/PRKCG.
PRKCA/PRKCB/PRKCG indirectly inhibits NOS3.
NOS3 activates Nitric oxide.
UDP-N-acetyl-alpha-D-glucosamine inhibits NOS3.
PARP1 inhibits GAPDH group (GAPDH, 109373282 [GAPDH], 109378888 [GAPDH], 109381792 [GAPDH], 109388084 [GAPDH], 109389938 [GAPDH], 109392368 [GAPDH], 109392523 [GAPDH], 109395142 [GAPDH], 109395866 [GAPDH]).
TGFB1/TGFB2/TGFB3 activates TGFBR1/TGFBR2.
TGFBR1/TGFBR2 activates SMAD2/SMAD3.
SMAD2/SMAD3 induces expression of TGFB1/TGFB2/TGFB3, COL1A2/COL1A1/COL3A1 and MMP2/MMP9.
ACE/109380275 [ACE] activates Angiotensin II.
Angiotensin II activates AGTR1.
AGTR1 indirectly activates PLCB4 group (PLCB4, PLCB1, PLCB2, PLCB3).
D-Glucose indirectly activates PRKCB.
PRKCB indirectly activates TGFB1/TGFB2/TGFB3, COL1A2/COL1A1/COL3A1 and MMP2/MMP9.
Diacylglycerol activates PLCB4 group and PRKCB.
D-Glucose indirectly inhibits G6PD.
G6PD has lost its interaction with NADPH.
GSR has lost its interaction with Glutathione.

## Genes
G6PD (109377343): glucose-6-phosphate 1-dehydrogenase isoform X1 [K00036; EC 1.1.1.49, 1.1.1.363]
109373282: glyceraldehyde-3-phosphate dehydrogenase-like [K00134; EC 1.2.1.12]
GAPDH (109373651): glyceraldehyde-3-phosphate dehydrogenase [K00134; EC 1.2.1.12]
109378888: glyceraldehyde-3-phosphate dehydrogenase-like [K00134; EC 1.2.1.12]
109381792: glyceraldehyde-3-phosphate dehydrogenase-like [K00134; EC 1.2.1.12]
109388084: glyceraldehyde-3-phosphate dehydrogenase-like [K00134; EC 1.2.1.12]
109389938: glyceraldehyde-3-phosphate dehydrogenase-like [K00134; EC 1.2.1.12]
109392368: glyceraldehyde-3-phosphate dehydrogenase-like [K00134; EC 1.2.1.12]
109392523: glyceraldehyde-3-phosphate dehydrogenase-like [K00134; EC 1.2.1.12]
109395142: glyceraldehyde-3-phosphate dehydrogenase-like [K00134; EC 1.2.1.12]
109395866: glyceraldehyde-3-phosphate dehydrogenase-like [K00134; EC 1.2.1.12]
PDHA2 (109385331): pyruvate dehydrogenase E1 component subunit alpha, testis-specific form, mitochondrial isoform X1 [K00161; EC 1.2.4.1]
PDHA1 (109395656): pyruvate dehydrogenase E1 component subunit alpha, somatic form, mitochondrial [K00161; EC 1.2.4.1]
PDHB (109388248): pyruvate dehydrogenase E1 component subunit beta, mitochondrial [K00162; EC 1.2.4.1]
SDHA (109371695): succinate dehydrogenase [ubiquinone] flavoprotein subunit, mitochondrial isoform X1 [K00234; EC 1.3.5.1]
SDHB (109389410): succinate dehydrogenase [ubiquinone] iron-sulfur subunit, mitochondrial isoform X1 [K00235; EC 1.3.5.1]
SDHC (109376939): succinate dehydrogenase (ubiquinone) cytochrome b560 subunit [K00236]
SDHD (109388702): succinate dehydrogenase (ubiquinone) membrane anchor subunit [K00237]
GSR (109382965): glutathione reductase, mitochondrial isoform X1 [K00383; EC 1.8.1.7]
UQCRFS1 (109383030): cytochrome b-c1 complex subunit Rieske, mitochondrial [K00411; EC 7.1.1.8]
CYTB (13539877): ubiquinol-cytochrome c reductase cytochrome b subunit [K00412]
CYC1 (109375089): ubiquinol-cytochrome c reductase cytochrome c1 subunit [K00413]
UQCRC1 (109378062): ubiquinol-cytochrome c reductase core subunit 1 [K00414]
UQCRC2 (109386579): ubiquinol-cytochrome c reductase core subunit 2 [K00415]
UQCRH (109373807): ubiquinol-cytochrome c reductase subunit 6 [K00416]
UQCRB (109375035): ubiquinol-cytochrome c reductase subunit 7 [K00417]
UQCRQ (109382559): ubiquinol-cytochrome c reductase subunit 8 [K00418]
UQCR10 (109383101): ubiquinol-cytochrome c reductase subunit 9 [K00419]
UQCR11 (109390610): ubiquinol-cytochrome c reductase subunit 10 [K00420]
GYS2 (109375142): glycogen [starch] synthase, liver [K00693; EC 2.4.1.11]
GYS1 (109390996): glycogen [starch] synthase, muscle [K00693; EC 2.4.1.11]
GFPT1 (109385416): glutamine--fructose-6-phosphate aminotransferase [isomerizing] 1 isoform X1 [K00820; EC 2.6.1.16]
GFPT2 (109392785): glutamine--fructose-6-phosphate aminotransferase [isomerizing] 2 [K00820; EC 2.6.1.16]
PDK3 (109372242): pyruvate dehydrogenase kinase, isozyme 3 isoform X1 [K00898; EC 2.7.11.2]
PDK2 (109380767): pyruvate dehydrogenase kinase, isozyme 2 isoform X1 [K00898; EC 2.7.11.2]
PDK4 (109393138): pyruvate dehydrogenase kinase, isozyme 4 [K00898; EC 2.7.11.2]
PIK3CA (109372681): phosphatidylinositol 4,5-bisphosphate 3-kinase catalytic subunit alpha isoform isoform X1 [K00922; EC 2.7.1.153]
PIK3CD (109381238): phosphatidylinositol 4,5-bisphosphate 3-kinase catalytic subunit delta isoform [K00922; EC 2.7.1.153]
PIK3CB (109394108): phosphatidylinositol 4,5-bisphosphate 3-kinase catalytic subunit beta isoform [K00922; EC 2.7.1.153]
PTEN (109387530): phosphatidylinositol 3,4,5-trisphosphate 3-phosphatase and dual-specificity protein phosphatase PTEN isoform X1 [K01110; EC 3.1.3.16, 3.1.3.48, 3.1.3.67]
109380275: angiotensin-converting enzyme-like isoform X1 [K01283; EC 3.4.15.1]
ACE (109380308): angiotensin-converting enzyme isoform X1 [K01283; EC 3.4.15.1]
109393626: mast cell protease 4-like [K01329; EC 3.4.21.39]
109393631: chymase-like [K01329; EC 3.4.21.39]
CTSD (109395931): cathepsin D [K01379; EC 3.4.23.5]
REN (109386469): renin isoform X1 [K01380; EC 3.4.23.15]
MMP2 (109383663): 72 kDa type IV collagenase [K01398; EC 3.4.24.24]
MMP9 (109379910): matrix metalloproteinase-9 [K01403; EC 3.4.24.35]
ATP8 (13539869): F-type H+-transporting ATPase subunit 8 [K02125]
ATP6 (13539870): F-type H+-transporting ATPase subunit a [K02126]
ATP5PB (109373539): F-type H+-transporting ATPase subunit b [K02127]
ATP5MC1 (109380672): F-type H+-transporting ATPase subunit c [K02128]
ATP5MC3 (109388748): F-type H+-transporting ATPase subunit c [K02128]
109389925: F-type H+-transporting ATPase subunit c [K02128]
ATP5MC2 (109391870): F-type H+-transporting ATPase subunit c [K02128]
109372745: F-type H+-transporting ATPase subunit 6 [K02131]
ATP5PF (109393096): F-type H+-transporting ATPase subunit 6 [K02131]
ATP5F1B (109396868): ATP synthase subunit beta, mitochondrial [K02133; EC 7.1.2.2]
ATP5F1D (109390622): F-type H+-transporting ATPase subunit delta [K02134]
ATP5F1E (109380086): F-type H+-transporting ATPase subunit epsilon [K02135]
109396336: F-type H+-transporting ATPase subunit epsilon [K02135]
ATP5F1C (109383785): F-type H+-transporting ATPase subunit gamma [K02136]
109394096: F-type H+-transporting ATPase subunit gamma [K02136]
ATP5PO (109373244): F-type H+-transporting ATPase subunit O [K02137]
109379982: F-type H+-transporting ATPase subunit d [K02138]
ATP5PD (109383753): F-type H+-transporting ATPase subunit d [K02138]
COX1 (13539867): cytochrome c oxidase subunit I [K02256; EC 7.1.1.9]
COX2 (13539868): cytochrome c oxidase subunit 2 [K02261]
COX3 (13539871): cytochrome c oxidase subunit 3 [K02262]
COX4I1 (109378939): cytochrome c oxidase subunit 4 isoform 1, mitochondrial [K02263]
COX5A (109396249): cytochrome c oxidase subunit 5a [K02264]
COX5B (109392017): cytochrome c oxidase subunit 5b [K02265]
COX6A1 (109386190): cytochrome c oxidase subunit 6A1, mitochondrial [K02266]
COX6B2 (109373785): cytochrome c oxidase subunit 6B2 isoform X1 [K02267]
COX7C (109381977): cytochrome c oxidase subunit 7c [K02272]
COX8A (109384184): cytochrome c oxidase subunit 8 [K02273]
NFKB1 (109372541): nuclear factor NF-kappa-B p105 subunit isoform X1 [K02580]
PIK3R3 (109373811): phosphatidylinositol 3-kinase regulatory subunit gamma isoform X1 [K02649]
PIK3R2 (109382484): phosphatidylinositol 3-kinase regulatory subunit beta [K02649]
PIK3R1 (109395865): phosphatidylinositol 3-kinase regulatory subunit alpha isoform X1 [K02649]
PRKCA (109380289): protein kinase C alpha type isoform X1 [K02677; EC 2.7.11.13]
GSK3B (109388396): glycogen synthase kinase-3 beta isoform X1 [K03083; EC 2.7.11.26]
ND1 (13539878): NADH dehydrogenase subunit 1 [K03878; EC 7.1.1.2]
ND2 (13539866): NADH dehydrogenase subunit 2 [K03879; EC 7.1.1.2]
ND3 (13539872): NADH dehydrogenase subunit 3 [K03880; EC 7.1.1.2]
ND4 (13539874): NADH dehydrogenase subunit 4 [K03881; EC 7.1.1.2]
ND4L (13539873): NADH dehydrogenase subunit 4L [K03882; EC 7.1.1.2]
ND5 (13539875): NADH dehydrogenase subunit 5 [K03883; EC 7.1.1.2]
ND6 (13539876): NADH dehydrogenase subunit 6 [K03884; EC 7.1.1.2]
NDUFS1 (109388333): NADH-ubiquinone oxidoreductase 75 kDa subunit, mitochondrial [K03934; EC 7.1.1.2]
NDUFS2 (109376934): NADH dehydrogenase [ubiquinone] iron-sulfur protein 2, mitochondrial [K03935; EC 7.1.1.2]
NDUFS3 (109390210): NADH dehydrogenase [ubiquinone] iron-sulfur protein 3, mitochondrial [K03936; EC 7.1.1.2]
109378798: NADH dehydrogenase (ubiquinone) Fe-S protein 5 [K03938]
NDUFS6 (109371698): NADH dehydrogenase (ubiquinone) Fe-S protein 6 [K03939]
NDUFS7 (109390669): NADH dehydrogenase [ubiquinone] iron-sulfur protein 7, mitochondrial [K03940; EC 7.1.1.2]
NDUFS8 (109389274): NADH dehydrogenase [ubiquinone] iron-sulfur protein 8, mitochondrial [K03941; EC 7.1.1.2]
NDUFV1 (109384283): NADH dehydrogenase [ubiquinone] flavoprotein 1, mitochondrial [K03942; EC 7.1.1.2]
NDUFV2 (109386635): NADH dehydrogenase [ubiquinone] flavoprotein 2, mitochondrial [K03943; EC 7.1.1.2]
NDUFV3 (109395199): NADH dehydrogenase (ubiquinone) flavoprotein 3 [K03944]
109396584: NADH dehydrogenase (ubiquinone) flavoprotein 3 [K03944]
NDUFA1 (109396222): NADH dehydrogenase (ubiquinone) 1 alpha subcomplex subunit 1 [K03945]
NDUFA2 (109393404): NADH dehydrogenase (ubiquinone) 1 alpha subcomplex subunit 2 [K03946]
NDUFA3 (109372468): NADH dehydrogenase (ubiquinone) 1 alpha subcomplex subunit 3 [K03947]
109378110: NADH dehydrogenase (ubiquinone) 1 alpha subcomplex subunit 3 [K03947]
COXFA4L2 (109390738): NADH dehydrogenase (ubiquinone) 1 alpha subcomplex subunit 4 [K03948]
COXFA4 (109393192): NADH dehydrogenase (ubiquinone) 1 alpha subcomplex subunit 4 [K03948]
NDUFA7 (109396097): NADH dehydrogenase (ubiquinone) 1 alpha subcomplex subunit 7 [K03951]
NDUFA8 (109374966): NADH dehydrogenase (ubiquinone) 1 alpha subcomplex subunit 8 [K03952]
NDUFA9 (109392496): NADH dehydrogenase (ubiquinone) 1 alpha subcomplex subunit 9 [K03953]
NDUFA10 (109374865): NADH dehydrogenase (ubiquinone) 1 alpha subcomplex subunit 10 [K03954]
NDUFAB1 (109386531): NADH dehydrogenase (ubiquinone) 1 alpha/beta subcomplex 1, acyl-carrier protein [K03955]
NDUFA11 (109388653): NADH dehydrogenase (ubiquinone) 1 alpha subcomplex subunit 11 [K03956]
109381611: NADH dehydrogenase (ubiquinone) 1 beta subcomplex subunit 1 [K03957]
NDUFB1 (109382649): NADH dehydrogenase (ubiquinone) 1 beta subcomplex subunit 1 [K03957]
109393732: NADH dehydrogenase (ubiquinone) 1 beta subcomplex subunit 2 [K03958]
NDUFB2 (109395593): NADH dehydrogenase (ubiquinone) 1 beta subcomplex subunit 2 [K03958]
NDUFB3 (109379178): NADH dehydrogenase (ubiquinone) 1 beta subcomplex subunit 3 [K03959]
NDUFB4 (109386929): NADH dehydrogenase (ubiquinone) 1 beta subcomplex subunit 4 [K03960]
NDUFB5 (109372678): NADH dehydrogenase (ubiquinone) 1 beta subcomplex subunit 5 [K03961]
NDUFB6 (109371522): NADH dehydrogenase (ubiquinone) 1 beta subcomplex subunit 6 [K03962]
NDUFB7 (109394268): NADH dehydrogenase (ubiquinone) 1 beta subcomplex subunit 7 [K03963]
NDUFB8 (109379579): NADH dehydrogenase (ubiquinone) 1 beta subcomplex subunit 8 [K03964]
NDUFB9 (109383220): NADH dehydrogenase (ubiquinone) 1 beta subcomplex subunit 9 [K03965]
NDUFB10 (109385936): NADH dehydrogenase (ubiquinone) 1 beta subcomplex subunit 10 [K03966]
NDUFC1 (109394199): NADH dehydrogenase (ubiquinone) 1 subunit C1 [K03967]
NDUFC2 (109371238): NADH dehydrogenase (ubiquinone) 1 subunit C2 [K03968]
AGTR1 (109375864): type-1 angiotensin II receptor [K04166]
TGFBR2 (109394441): TGF-beta receptor type-2 [K04388; EC 2.7.11.30]
RAC1 (109380150): ras-related C3 botulinum toxin substrate 1 [K04392]
109377948: mitogen-activated protein kinase 10 [K04440; EC 2.7.11.24]
MAPK8 (109392215): mitogen-activated protein kinase 8 isoform X1 [K04440; EC 2.7.11.24]
MAPK9 (109392748): mitogen-activated protein kinase 9 [K04440; EC 2.7.11.24]
MAPK14 (109395979): mitogen-activated protein kinase 14 isoform X1 [K04441; EC 2.7.11.24]
MAPK13 (109395980): mitogen-activated protein kinase 13 isoform X1 [K04441; EC 2.7.11.24]
MAPK12 (109396629): mitogen-activated protein kinase 12 isoform X1 [K04441; EC 2.7.11.24]
MAPK11 (109396630): mitogen-activated protein kinase 11 isoform X1 [K04441; EC 2.7.11.24]
AKT2 (109374859): RAC-beta serine/threonine-protein kinase [K04456; EC 2.7.11.1]
AKT1 (109381083): RAC-alpha serine/threonine-protein kinase [K04456; EC 2.7.11.1]
AKT3 (109385353): RAC-gamma serine/threonine-protein kinase isoform X1 [K04456; EC 2.7.11.1]
109385878: RAC-beta serine/threonine-protein kinase-like isoform X1 [K04456; EC 2.7.11.1]
SMAD2 (109388212): mothers against decapentaplegic homolog 2 isoform X1 [K04500]
CAMK2G (109372542): calcium/calmodulin-dependent protein kinase type II subunit gamma isoform X1 [K04515; EC 2.7.11.17]
CAMK2B (109373019): calcium/calmodulin-dependent protein kinase type II subunit beta isoform X1 [K04515; EC 2.7.11.17]
CAMK2A (109375001): calcium/calmodulin-dependent protein kinase type II subunit alpha isoform X1 [K04515; EC 2.7.11.17]
CAMK2D (109390284): calcium/calmodulin-dependent protein kinase type II subunit delta isoform X1 [K04515; EC 2.7.11.17]
INS (109395936): insulin [K04526]
INSR (109396062): insulin receptor [K04527; EC 2.7.10.1]
TGFBR1 (109386421): TGF-beta receptor type-1 [K04674; EC 2.7.11.30]
SP1 (109391846): transcription factor Sp1 [K04684]
RELA (109384322): transcription factor p65 isoform X1 [K04735]
109373962: ryanodine receptor 2 [K04962]
109377479: ryanodine receptor 2 [K04962]
PLN (109374595): cardiac phospholamban [K05852]
ATP2A1 (109385859): sarcoplasmic/endoplasmic reticulum calcium ATPase 1 isoform X1 [K05853; EC 7.2.2.10]
ATP2A2 (109386055): sarcoplasmic/endoplasmic reticulum calcium ATPase 2 [K05853; EC 7.2.2.10]
ATP2A3 (109391912): sarcoplasmic/endoplasmic reticulum calcium ATPase 3 isoform X1 [K05853; EC 7.2.2.10]
PLCB4 (109378976): 1-phosphatidylinositol 4,5-bisphosphate phosphodiesterase beta-4 [K05858; EC 3.1.4.11]
PLCB1 (109378977): 1-phosphatidylinositol 4,5-bisphosphate phosphodiesterase beta-1 [K05858; EC 3.1.4.11]
PLCB2 (109383976): LOW QUALITY PROTEIN: 1-phosphatidylinositol 4,5-bisphosphate phosphodiesterase beta-2 [K05858; EC 3.1.4.11]
PLCB3 (109384329): 1-phosphatidylinositol 4,5-bisphosphate phosphodiesterase beta-3 isoform X1 [K05858; EC 3.1.4.11]
VDAC1 (109382625): voltage-dependent anion-selective channel protein 1 isoform X1 [K05862]
SLC25A5 (109374086): solute carrier family 25 (mitochondrial adenine nucleotide translocator), member 4/5/6/31 [K05863]
SLC25A6 (109375563): ADP/ATP translocase 3 [K05863]
109390884: solute carrier family 25 (mitochondrial adenine nucleotide translocator), member 4/5/6/31 [K05863]
SLC25A31 (109394950): ADP/ATP translocase 4 [K05863]
SLC25A4 (109395862): ADP/ATP translocase 1 [K05863]
PRKCD (109395953): protein kinase C delta type isoform X1 [K06068; EC 2.7.11.13]
COL1A2 (109371948): collagen alpha-2(I) chain [K06236]
COL1A1 (109380648): collagen alpha-1(I) chain [K06236]
CD36 (109392891): platelet glycoprotein 4 [K06259]
PPP1CA (109384139): serine/threonine-protein phosphatase PP1-alpha catalytic subunit [K06269; EC 3.1.3.16]
PPP1CB (109385685): serine/threonine-protein phosphatase PP1-beta catalytic subunit isoform X1 [K06269; EC 3.1.3.16]
PPP1CC (109386108): serine/threonine-protein phosphatase PP1-gamma catalytic subunit isoform X1 [K06269; EC 3.1.3.16]
SLC2A4 (109394684): solute carrier family 2, facilitated glucose transporter member 4 [K07191]
MTOR (109381262): serine/threonine-protein kinase mTOR [K07203; EC 2.7.11.1]
PPARA (109387625): peroxisome proliferator-activated receptor alpha [K07294]
SLC2A1 (109383412): solute carrier family 2, facilitated glucose transporter member 1 [K07299]
RAC2 (109394502): ras-related C3 botulinum toxin substrate 2 [K07860]
CYBA (109389148): cytochrome b-245 light chain [K08009]
NCF2 (109379131): neutrophil cytosol factor 2 isoform X1 [K08010]
NCF1 (109384978): neutrophil cytosol factor 1 isoform X1 [K08011]
NCF4 (109372385): neutrophil cytosol factor 4 [K08012]
CPT2 (109395421): carnitine O-palmitoyltransferase 2, mitochondrial [K08766; EC 2.3.1.21]
PPIF (109372639): peptidyl-prolyl cis-trans isomerase F, mitochondrial [K09565; EC 5.2.1.8]
AGT (109395080): angiotensinogen [K09821]
NDUFB11 (109386471): NADH dehydrogenase (ubiquinone) 1 beta subcomplex subunit 11 [K11351]
NDUFA13 (109382503): NADH dehydrogenase (ubiquinone) 1 alpha subcomplex subunit 13 [K11353]
TNNI3 (109373796): troponin I, cardiac muscle isoform X1 [K12044]
NOS3 (109389680): nitric oxide synthase, endothelial [K13242; EC 1.14.13.39]
TGFB1 (109376590): transforming growth factor beta-1 [K13375]
TGFB2 (109381205): transforming growth factor beta-2 isoform X1 [K13376]
TGFB3 (109381619): transforming growth factor beta-3 isoform X1 [K13377]
VDAC2 (109372707): voltage-dependent anion-selective channel protein 2 isoform X1 [K15040]
109392355: voltage-dependent anion channel protein 2 [K15040]
VDAC3 (109386288): voltage-dependent anion-selective channel protein 3 isoform X1 [K15041]
IRS1 (109396328): insulin receptor substrate 1 [K16172]
PTPA (109380433): serine\/threonine-protein phosphatase 2A activator isoform X1 [K17605]
TBC1D4 (109374247): TBC1 domain family member 4 isoform X1 [K17902]
PRKCZ (109391154): protein kinase C zeta type isoform X1 [K18952; EC 2.7.11.13]
CPT1B (109396636): carnitine O-palmitoyltransferase 1, muscle isoform [K19523; EC 2.3.1.21]
PRKCB (109386578): protein kinase C beta type isoform X1 [K19662; EC 2.7.11.13]
PRKCG (109372505): protein kinase C gamma type [K19663; EC 2.7.11.13]
COL3A1 (109372698): collagen alpha-1(III) chain [K19720]
AGER (109373121): advanced glycosylation end product-specific receptor isoform X1 [K19722]
CYBB (109376547): cytochrome b-245 heavy chain [K21421; EC 1.-.-.-]
MPC1 (109373926): mitochondrial pyruvate carrier 1 [K22138]
MPC1L (109386085): mitochondrial pyruvate carrier 1 [K22138]
MPC2 (109394010): mitochondrial pyruvate carrier 2 [K22139]
SMAD3 (109385242): mothers against decapentaplegic homolog 3 [K23605]
PARP1 (109391470): poly [ADP-ribose] polymerase 1 isoform X1 [K24070; EC 2.4.2.30]
